Pyridoxal 5'-phosphate salvage in Acer yangbiense

Class: Cofactor metabolism. Proteins placed by automatic annotation (unreviewed entries).

Sub-pathway: pyridoxal 5'-phosphate from pyridoxamine 5'-phosphate
Step 1 of 1: NAD(P)H-hydrate epimerase (EC 5.1.99.6). Genes: EZV62_021877 (A0A5C7H6N6)
  (6R)-NADPHX = (6S)-NADPHX [RHEA:32227]
  (6R)-NADHX = (6S)-NADHX [RHEA:32215]

Not placed at a step:
Other members. Genes: EZV62_010048 (A0A5C7I1T7)
